Organism: Arsukibacterium ikkense. Proteins placed by automatic annotation (unreviewed entries).

Sub-pathway: XMP from IMP
Step 1 of 1: IMP dehydrogenase (EC 1.1.1.205). Genes: guaB (WG68_00170, A0A0M2V937)
  IMP + NAD(+) + H2O = XMP + NADH + H(+) [RHEA:11708]

Pathway: XMP biosynthesis via de novo pathway (purine metabolism) in Arsukibacterium ikkense.
